Protoporphyrin-IX biosynthesis in Trichophyton soudanense CBS 452.61

Class: Porphyrin-containing compound metabolism. Proteins placed by automatic annotation (unreviewed entries).

Sub-pathway: 5-aminolevulinate from glycine
Step 1 of 1: 5-aminolevulinate synthase (EC 2.3.1.37). Genes: H105_04267 (A0A022XTC4)
  succinyl-CoA + glycine + H(+) = 5-aminolevulinate + CO2 + CoA [RHEA:12921]

Sub-pathway: coproporphyrinogen-III from 5-aminolevulinate
Step 1 of 4: porphobilinogen synthase (EC 4.2.1.24). Genes: H105_04938 (A0A022XQW1)
  2 5-aminolevulinate = porphobilinogen + 2 H2O + H(+) [RHEA:24064]
Step 2 of 4: hydroxymethylbilane synthase (EC 2.5.1.61). Genes: H105_02616 (A0A022XZE3)
  4 porphobilinogen + H2O = hydroxymethylbilane + 4 NH4(+) [RHEA:13185]
Step 4 of 4: uroporphyrinogen decarboxylase (EC 4.1.1.37). Genes: H105_02359 (A0A022XZP5)
  uroporphyrinogen III + 4 H(+) = coproporphyrinogen III + 4 CO2 [RHEA:19865]
  uroporphyrinogen I + 4 H(+) = coproporphyrinogen I + 4 CO2 [RHEA:31239]

Sub-pathway: protoporphyrin-IX from protoporphyrinogen-IX
Step 1 of 1: protoporphyrinogen oxidase (EC 1.3.3.4). Genes: H105_05009 (A0A022XRT5)
  protoporphyrinogen IX + 3 O2 = protoporphyrin IX + 3 H2O2 [RHEA:25576]

Not placed at a step:
Other members. Genes: H105_08595 (A0A022XES2), H105_02758 (A0A022XYP0)
